# Cell wall organisation > hemicellulose > arabinogalactan

Organism: Gossypium hirsutum
Source: MapMan bin assignment (PLAZA 5.0)

Cell wall organisation > hemicellulose > arabinogalactan > biosynthesis (42):
Gohir.A01G056500, Gohir.A01G080600, Gohir.A01G080640, Gohir.A03G135310, Gohir.A04G014300, Gohir.A04G041100, Gohir.A05G081500, Gohir.A05G231700, Gohir.A06G040400, Gohir.A06G089800, Gohir.A07G109500, Gohir.A08G004800, Gohir.A08G231100, Gohir.A09G022801, Gohir.A09G187600, Gohir.A10G012600, Gohir.A10G101100, Gohir.A11G069000, Gohir.A11G326400, Gohir.A12G241900, Gohir.A13G094800, Gohir.D01G043000, Gohir.D01G067800, Gohir.D02G158900, Gohir.D05G084500,
Gohir.D05G173700, Gohir.D05G233966, Gohir.D05G342000, Gohir.D05G372000, Gohir.D06G041400, Gohir.D06G087400, Gohir.D07G113300, Gohir.D08G015066, Gohir.D08G251500, Gohir.D09G022000, Gohir.D09G182400, Gohir.D10G012100, Gohir.D10G087901, Gohir.D11G073000, Gohir.D11G345300, Gohir.D12G243100, Gohir.D13G088700

Cell wall organisation > hemicellulose > arabinogalactan > modification (6):
Gohir.D10G191700, Gohir.D03G028900, Gohir.A10G184500, Gohir.A12G077500, Gohir.A02G151500, Gohir.D12G075700

Identifier: 21.2.5
Parent bin: Cell wall organisation > hemicellulose
Child terms with annotated genes: Cell wall organisation > hemicellulose > arabinogalactan > biosynthesis (42); Cell wall organisation > hemicellulose > arabinogalactan > modification (6)
